MapMan bin: Protein degradation > peptidase families > metallopeptidase activities > M16 families > Nardilysin-like peptidase
Species: Cyanidioschyzon merolae
Database: MapMan bin assignment (Mercator4 X4, Ensembl Plants 39)
Identifier: 19.5.5.4.2
Parent bin: Protein degradation > peptidase families > metallopeptidase activities > M16 families

Genes assigned to this bin (1):
- CYME_CMO219C (insulysin)
